Organism: Takifugu bimaculatus. Proteins placed by automatic annotation (unreviewed entries).

Member. Genes: fugu_004532 (A0A4Z2BEY9), fugu_000503 (A0A4Z2CHD3)
  cholesterol(in) = cholesterol(out) [RHEA:39747]
Member: glucosylceramidase (EC 3.2.1.45); galactosylceramidase (EC 3.2.1.46). Genes: fugu_010119 (A0A4Z2CEG2)
  1-(beta-D-galactosyl)-N-dodecanoylsphing-4-enine + cholesterol = cholesteryl 3-beta-D-galactoside + N-dodecanoylsphing-4-enine [RHEA:70255]
  a beta-D-galactosyl-(1<->1')-N-acylsphing-4-enine + cholesterol = cholesteryl 3-beta-D-galactoside + an N-acylsphing-4-enine [RHEA:70235]
  a beta-D-glucosyl-(1<->1')-N-acylsphing-4-enine + H2O = an N-acylsphing-4-enine + D-glucose [RHEA:13269]
  a beta-D-glucosyl-(1<->1')-N-acylsphing-4-enine + cholesterol = cholesteryl 3-beta-D-glucoside + an N-acylsphing-4-enine [RHEA:58264]
  a beta-D-galactosyl-(1<->1')-N-acylsphing-4-enine + H2O = D-galactose + an N-acylsphing-4-enine [RHEA:14297]
  beta-D-glucosyl-N-(9Z-octadecenoyl)-sphing-4E-enine + cholesterol = N-(9Z-octadecenoyl)-sphing-4-enine + cholesteryl 3-beta-D-glucoside [RHEA:58324]
  cholesteryl 3-beta-D-glucoside + H2O = cholesterol + D-glucose [RHEA:11956]
  beta-D-xylosyl-(1<->1')-N-(9Z-octadecenoyl)-sphing-4-enine + cholesterol = cholesteryl 3-beta-D-xyloside + N-(9Z-octadecenoyl)-sphing-4-enine [RHEA:70251]
  beta-D-glucosyl-(1<->1)-N-octadecanoylsphing-4-enine + cholesterol = cholesteryl 3-beta-D-glucoside + N-octadecanoylsphing-4-enine [RHEA:70311]
  beta-D-glucosyl-N-octanoylsphing-4E-enine + cholesterol = N-octanoylsphing-4-enine + cholesteryl 3-beta-D-glucoside [RHEA:70303]
  beta-D-glucosyl-(1<->1')-N-(15Z-tetracosenoyl)-sphing-4-enine + cholesterol = N-(15Z-tetracosenoyl)-sphing-4-enine + cholesteryl 3-beta-D-glucoside [RHEA:70315]
  beta-D-glucosyl-N-dodecanoylsphing-4-enine + cholesterol = N-dodecanoylsphing-4-enine + cholesteryl 3-beta-D-glucoside [RHEA:70307]
  a beta-D-xylosyl-(1<->1')-N-acylsphing-4-enine + cholesterol = cholesteryl 3-beta-D-xyloside + an N-acylsphing-4-enine [RHEA:70239]

Pathway: cholesterol metabolism (steroid metabolism) in Takifugu bimaculatus.
